Amino acid metabolism > biosynthesis > shikimate family > shikimate pathway > shikimate kinase
Quercus lobata, MapMan bin assignment (PLAZA 5.0)

Identifier: 4.1.5.1.4
Parent bin: Amino acid metabolism > biosynthesis > shikimate family > shikimate pathway

Genes assigned to this bin (3):
- SKL1 (shikimate kinase like 1)
- LOC115994933 (shikimate kinase, chloroplastic-like)
- QL02p035413
